MapMan bin: Protein biosynthesis > organelle machinery > mitochondrial ribosome > large ribosomal subunit proteome > component mtRPL2-C-terminal
Species: Petunia axillaris
Database: MapMan bin assignment (PLAZA 5.0)
Identifier: 17.7.1.1.3
Parent bin: Protein biosynthesis > organelle machinery > mitochondrial ribosome > large ribosomal subunit proteome

Genes assigned to this bin (1):
- Peaxi162Scf00193g00722
